Path2Models BMID000000142292: Ascorbate and aldarate metabolism
Organism: beta proteobacterium CB
3 reactions and 3 genes.
The model assigns no subsystems; reactions are grouped by the KEGG pathway of their KEGG reaction, so a group may be only a fragment of its pathway. Arrows are two-way because the pipeline did not curate directions.

1. UDP-glucose:NAD+ 6-oxidoreductase, EC 1.1.1.22
   H2O + UDP-D-glucose(2-) + 2 NAD(+) <-> 3 H(+) + 2 NADH(2-) + UDP-alpha-D-glucuronate(3-)  (intracellular)
   Genes: D521_1474

2. R07671, EC 2.7.1.69
   ascorbate + Protein N(pi)-phospho-L-histidine <-> Protein histidine + L-ascorbate-6-phosphate  (intracellular)
   Genes: D521_1951

3. L-Gulono-1,4-lactone lactonohydrolase, EC 3.1.1.17, 3.1.1.25
   H2O + L-gulono-1,4-lactone <-> H(+) + L-gulonate  (intracellular)
   Genes: D521_0582

Genes: D521_1474, D521_1951, D521_0582